Organism: Rhodococcus oxybenzonivorans. Proteins placed by automatic annotation (unreviewed entries).

Other members. Genes: CBI38_12340 (A0A2S2BUD9)

Pathway: phytoene biosynthesis (carotenoid biosynthesis) in Rhodococcus oxybenzonivorans.
